Organism: Gluconobacter morbifer G707. Proteins placed by automatic annotation (unreviewed entries).

Sub-pathway: D-ribose 5-phosphate from D-ribulose 5-phosphate (non-oxidative stage)
Step 1 of 1: ribose-5-phosphate isomerase (EC 5.3.1.6). Genes: rpiA (GMO_04010, G6XFY6)
  aldehydo-D-ribose 5-phosphate = D-ribulose 5-phosphate [RHEA:14657]

Sub-pathway: D-glyceraldehyde 3-phosphate and beta-D-fructose 6-phosphate from D-ribose 5-phosphate and D-xylulose 5-phosphate (non-oxidative stage)
Step 2 of 3: transaldolase (EC 2.2.1.2). Genes: tal (GMO_03970, G6XFY2)
  D-sedoheptulose 7-phosphate + D-glyceraldehyde 3-phosphate = D-erythrose 4-phosphate + beta-D-fructose 6-phosphate [RHEA:17053]

Sub-pathway: D-ribulose 5-phosphate from D-glucose 6-phosphate (oxidative stage)
Step 1 of 3: glucose-6-phosphate dehydrogenase (NADP(+)) (EC 1.1.1.49); glucose-6-phosphate dehydrogenase [NAD(P)(+)] (EC 1.1.1.363). Genes: zwf (GMO_14090, G6XIJ9)
  D-glucose 6-phosphate + NADP(+) = 6-phospho-D-glucono-1,5-lactone + NADPH + H(+) [RHEA:15841]
Step 2 of 3: 6-phosphogluconolactonase (EC 3.1.1.31). Genes: pgl (GMO_04000, G6XFY5)
  6-phospho-D-glucono-1,5-lactone + H2O = 6-phospho-D-gluconate + H(+) [RHEA:12556]

Not placed at a step:
Other members. Genes: GMO_03980 (G6XFY3)

Pathway: pentose phosphate pathway (carbohydrate degradation) in Gluconobacter morbifer G707.
